# FGF1
Organism: Homo sapiens

Predicted complexes listed under this subunit:
FGF1, EGFLAM [hu.MAP, hu.MAP3]